Exchange and demand reactions in Marivita geojedonensis DPG 138
Subsystem of EMBL GEMs Marivita geojedonensis DPG 138, a genome-scale metabolic model of Marivita geojedonensis DPG 138. It holds 153 reactions.

Boundary reactions, extracellular space, both ways: D-Glucose; H2O; 2',3'-Cyclic AMP; 2',3'-Cyclic CMP; 2',3'-Cyclic GMP; 2',3'-Cyclic UMP; H+; 2-Phosphoglycolate; 3,4-Dihydroxy-trans-cinnamate; L-Leucine; 3'-AMP; 3'-cmp; 3'-GMP; 3 Hydroxyphenylacetic acid; 3-Methylbutanoic acid; 3'-UMP; 4-Hydroxybenzaldehyde; L-Alanine; Chloride; Dextrin; L Arabinitol; Acetaldehyde; Acetate; Choline; Phosphate; Adenosine; Ammonium; D-Alanine; Glycine; L-Threonine; L-Arginine; Cys-Gly; Maltose; D Arabinose; Fe3+; L-Lysine; Ornithine; L-Aspartate; Arsenite; Arsenate; Potassium; L-Proline; Methanol; R R 2 3 Butanediol; Butanol; Butanesulfonate; Butyrate (n-C4:0); Benzaldehyde; Benzoate; Calcium; Choline sulfate; Citrate; Magnesium; Mn2+; Co2+; Zinc; Succinate; Formate; Oxalate; CO2; Cu2+; Cu+; Cyanate; O2; L-Glutamate; Cytidine; Diacetyl; Decanoate (n-C10:0); Deoxyribose; D-Serine; Ethanolamine; Ethanesulfonate; Ethanol; H2; Fe2+; Enterochelin; Fe-enterobactin; Ferulate; Formamide; D-Fructose; Sn-Glycero-3-phosphocholine; Sn-Glycero-3-phospho-1-inositol; Glycerophosphoserine; D-Galactose; D-Galactonate; Reduced glutathione; D-Gluconate; D-Glucarate; D-Glucuronate; Glycerol 3-phosphate; Glycine betaine; Glycerol 2-phosphate; Glycerol; Guanosine; Guanine; Hydrogen sulfide; Hexanesulfonate; L-Histidine; 4-Hydroxyphenylacetate; Hypoxanthine; Taurine; Isobutyrate; L-Isoleucine; Myo-Inositol; Isethionic acid; KDO(2)-lipid IV(A); Lactose; KDO(2)-lipid (A); D-Malate; Maltoheptaose; Melibiose; L-Methionine; Molybdate; Undecaprenyl diphosphate; Methanesulfonate; Nicotinate; Nitrite; Nitrate; Uridine; Undecaprenyl diphosphate galactose-rhamnose-mannose-abequose-acetyl; Octanoate (n-C8:0); Phthiocerol dimycocerosate A (Mtb); Propionate (n-C3:0); L-Prolinylglycine; Putrescine; Pyridoxine; Pyruvate; Sulfate; L-Valine; Ribitol; Spermidine; Urea; D-Ribose; Salmochelin-S4-Fe-III; Salmochelin-S4; D-Sorbitol; Sulfite; Sulfur; Sucrose; Sulfoacetate; L-tartrate; Thiamin; Toluene; Trehalose; Thiosulfate; Undecaprenyl phosphate; Xanthine; D-Xylose.

Boundary reactions, cytosol, leaves the system: 5'-deoxyribose; Bis-molybdopterin guanine dinucleotide; Heme O; Lipoate (protein bound); Siroheme.